Glycine, serine and threonine metabolism - Providencia stuartii MRSN 2154
KEGG pathway psi00260
Organism: Providencia stuartii MRSN 2154 (Prokaryotes > Bacteria > Enterobacteria > Providencia)
Derived from the reference map by orthology, which does not show that the pathway is active here.
Class: Metabolism > Amino acid metabolism

Serine is derived from 3-phospho-D-glycerate, an intermediate of glycolysis, and glycine is derived from serine. Threonine is an essential amino acid, which animals cannot synthesize. In bacteria and plants, threonine is derived from aspartate.

## Threonine biosynthesis, aspartate => homoserine => threonine (module M00018, complete in this genome)
1. L-Aspartate => 4-Phospho-L-aspartate. ATP + L-Aspartate <=> ADP + 4-Phospho-L-aspartate (R00480, EC 2.7.2.4). Catalysed by aspartate kinase: S70_08405; bifunctional aspartokinase / homoserine dehydrogenase 1: thrA (S70_07295); bifunctional aspartokinase / homoserine dehydrogenase 2: metL (S70_11210).
2. 4-Phospho-L-aspartate => L-Aspartate 4-semialdehyde. L-Aspartate 4-semialdehyde + Orthophosphate + NADP+ <=> 4-Phospho-L-aspartate + NADPH + H+ (R02291, EC 1.2.1.11). Catalysed by aspartate-semialdehyde dehydrogenase: S70_10460.
3. L-Aspartate 4-semialdehyde <=> L-Homoserine. L-Homoserine + NAD+ <=> L-Aspartate 4-semialdehyde + NADH + H+ (R01773, EC 1.1.1.3). Catalysed by bifunctional aspartokinase / homoserine dehydrogenase 1: thrA; bifunctional aspartokinase / homoserine dehydrogenase 2: metL. Alternatively: L-Homoserine + NADP+ <=> L-Aspartate 4-semialdehyde + NADPH + H+ (R01775, EC 1.1.1.3). Catalysed by bifunctional aspartokinase / homoserine dehydrogenase 1: thrA; bifunctional aspartokinase / homoserine dehydrogenase 2: metL.
4. L-Homoserine => O-Phospho-L-homoserine. ATP + L-Homoserine <=> ADP + O-Phospho-L-homoserine (R01771, EC 2.7.1.39). Catalysed by homoserine kinase: S70_07290.
5. O-Phospho-L-homoserine => L-Threonine. O-Phospho-L-homoserine + H2O <=> L-Threonine + Orthophosphate (R01466, EC 4.2.3.1). Catalysed by threonine synthase: S70_07285.

## Serine biosynthesis, glycerate-3P => serine (module M00020, complete in this genome)
1. 3-Phospho-D-glycerate <=> 3-Phosphonooxypyruvate. 3-Phospho-D-glycerate + NAD+ <=> 3-Phosphonooxypyruvate + NADH + H+ (R01513, EC 1.1.1.95). Catalysed by D-3-phosphoglycerate dehydrogenase / 2-oxoglutarate reductase: S70_03635, S70_09970.
2. 3-Phosphonooxypyruvate <=> O-Phospho-L-serine. O-Phospho-L-serine + 2-Oxoglutarate <=> 3-Phosphonooxypyruvate + L-Glutamate (R04173, EC 2.6.1.52). Catalysed by phosphoserine aminotransferase: S70_17110.
3. O-Phospho-L-serine => L-Serine. O-Phospho-L-serine + H2O <=> L-Serine + Orthophosphate (R00582, EC 3.1.3.3). Catalysed by phosphoserine phosphatase: serB (S70_07360).

## Betaine biosynthesis, choline => betaine (module M00555, complete in this genome)
1. Choline => Betaine aldehyde. Choline + Acceptor <=> Betaine aldehyde + Reduced acceptor (R01025, EC 1.1.99.1). Catalysed by choline dehydrogenase: S70_18485.
2. Betaine aldehyde => Betaine. Betaine aldehyde + NAD+ + H2O <=> Betaine + NADH + 2 H+ (R02565, EC 1.2.1.8). Catalysed by betaine-aldehyde dehydrogenase: S70_18480. Alternatively: Betaine aldehyde + NADP+ + H2O <=> Betaine + NADPH + 2 H+ (R02566, EC 1.2.1.8). Catalysed by betaine-aldehyde dehydrogenase: S70_18480.

## Glycine cleavage system (module M00621, complete in this genome)
1. Glycine + Lipoylprotein <=> [Protein]-S8-aminomethyldihydrolipoyllysine + CO2 (R03425, EC 1.4.4.2). Catalysed by glycine cleavage system P protein (glycine dehydrogenase): S70_03590.
2. [Protein]-S8-aminomethyldihydrolipoyllysine + Tetrahydrofolate <=> Dihydrolipoylprotein + 5,10-Methylenetetrahydrofolate + Ammonia (R04125, EC 2.1.2.10). Catalysed by glycine cleavage system T protein (aminomethyltransferase): gcvT (S70_03600).
3. Dihydrolipoylprotein => Lipoylprotein. Dihydrolipoylprotein + NAD+ <=> Lipoylprotein + NADH + H+ (R03815, EC 1.8.1.4). Catalysed by dihydrolipoyl dehydrogenase: S70_03750.
4. From the substrate of step 2: Glycine + Tetrahydrofolate => Ammonia + 5,10-Methylenetetrahydrofolate. Glycine + Tetrahydrofolate + NAD+ <=> 5,10-Methylenetetrahydrofolate + Ammonia + CO2 + NADH + H+ (R01221, EC 1.4.1.27). Catalysed by glycine cleavage system P protein (glycine dehydrogenase): S70_03590; dihydrolipoyl dehydrogenase: S70_03750; glycine cleavage system T protein (aminomethyltransferase): gcvT; glycine cleavage system H protein: S70_03595.

## Further reactions
  Glycine <=> L-Serine. 5,10-Methylenetetrahydrofolate + Glycine + H2O <=> Tetrahydrofolate + L-Serine (R00945, EC 2.1.2.1). Catalysed by glycine hydroxymethyltransferase: glyA (S70_03040).
  L-Serine => Pyruvate. L-Serine <=> Pyruvate + Ammonia (R00220, EC 4.3.1.17, 4.3.1.19). Catalysed by L-serine dehydratase: S70_00900, S70_16380; threonine dehydratase: S70_11600.
  L-Serine + L-Homocysteine => L-Cystathionine. L-Serine + L-Homocysteine <=> L-Cystathionine + H2O (R01290, EC 4.2.1.22). Catalysed by cystathionine beta-synthase: S70_10355.
  L-Threonine <=> Glycine. L-Threonine <=> Glycine + Acetaldehyde (R00751, EC 4.1.2.48). Catalysed by threonine aldolase: S70_21000.
  Glycine <=> L-2-Amino-3-oxobutanoic acid. Acetyl-CoA + Glycine <=> CoA + L-2-Amino-3-oxobutanoic acid (R00371, EC 2.3.1.29). Catalysed by glycine C-acetyltransferase: S70_10860.
  Glycine <=> L-Allothreonine. L-Allothreonine <=> Glycine + Acetaldehyde (R06171, EC 4.1.2.48). Catalysed by threonine aldolase: S70_21000.
  L-Allothreonine => L-2-Amino-3-oxobutanoic acid. L-Allothreonine + NADP+ <=> L-2-Amino-3-oxobutanoic acid + NADPH + H+ (R10851, EC 1.1.1.381). Catalysed by 3-hydroxy acid dehydrogenase / malonic semialdehyde reductase: S70_00285.
  L-Threonine => 2-Oxobutanoate. L-Threonine <=> 2-Oxobutanoate + Ammonia (R00996, EC 4.3.1.19). Catalysed by threonine dehydratase: S70_11600.
  L-Threonine => L-2-Amino-3-oxobutanoic acid. L-Threonine + NAD+ <=> L-2-Amino-3-oxobutanoic acid + NADH + H+ (R01465, EC 1.1.1.103). Catalysed by threonine 3-dehydrogenase: tdh (S70_10865).
  L-Serine <=> D-Serine (R00589, EC 5.1.1.10). Catalysed by amino-acid racemase: S70_19760; amino-acid racemase: S70_00955.
  L-Serine => L-Cysteine. L-Serine + Hydrogen sulfide <=> L-Cysteine + H2O (R00891, EC 4.2.1.22). Catalysed by cystathionine beta-synthase: S70_10355.
  L-Serine => Phosphatidylserine. CDP-diacylglycerol + L-Serine <=> CMP + Phosphatidylserine (R01800, EC 2.7.8.8). Catalysed by CDP-diacylglycerol---serine O-phosphatidyltransferase: S70_15215.
  L-Serine => L-Tryptophan. L-Serine + Indoleglycerol phosphate <=> L-Tryptophan + D-Glyceraldehyde 3-phosphate + H2O (R02722, EC 4.2.1.20). Catalysed by tryptophan synthase alpha chain: S70_00545; tryptophan synthase beta chain: S70_00540.
  D-Glycerate <=> Hydroxypyruvate. D-Glycerate + NAD+ <=> Hydroxypyruvate + NADH + H+ (R01388, EC 1.1.1.81). Catalysed by glyoxylate/hydroxypyruvate reductase: S70_20155.
  D-Glycerate <=> Hydroxypyruvate. D-Glycerate + NADP+ <=> Hydroxypyruvate + NADPH + H+ (R01392, EC 1.1.1.79, 1.1.1.81). Catalysed by glyoxylate/hydroxypyruvate reductase: S70_20155.
  D-Glycerate => 2-Phospho-D-glycerate. D-Glycerate + ATP <=> 2-Phospho-D-glycerate + ADP (R08572, EC 2.7.1.165). Catalysed by glycerate 2-kinase: S70_13480.
  2-Phospho-D-glycerate <=> 3-Phospho-D-glycerate (R01518, EC 5.4.2.11). Catalysed by 2,3-bisphosphoglycerate-dependent phosphoglycerate mutase: gpmA (S70_15870); 2,3-bisphosphoglycerate-dependent phosphoglycerate mutase: S70_07315.

## Modules complete in this genome
  Serine biosynthesis, glycerate-3P => serine (M00020)
  Threonine biosynthesis, aspartate => homoserine => threonine (M00018)
  Betaine biosynthesis, choline => betaine (M00555)
  Glycine cleavage system (M00621)
